Cell cycle organisation > mitosis and meiosis > chromosome segregation > centromere assembly and maintenance > CENH3-recruitment factor (KNL2/Mis18)
Setaria italica, MapMan bin assignment (PLAZA 5.0)

Identifier: 13.3.2.2.4
Parent bin: Cell cycle organisation > mitosis and meiosis > chromosome segregation > centromere assembly and maintenance

Genes assigned to this bin (2):
- Seita.7G056500
- Seita.7G056600
